One subsystem of 2518162.3 (emmamglass/ProbioticsAndWomensHealth), a genome-scale metabolic model of Peptacetobacter hominis: 11 reactions and 26 genes.
The model file names no subsystems; reactions are grouped by the subsystem or pathway that their identifiers have in BiGG, VMH, KEGG or MetaCyc, so a group may be only a fragment of its pathway.
The model names genes by KEGG entries, such as arf:AR1Y2_1502. These are probably homologs, not this organism's own genes.

1. Protein-N(pai)-phosphohistidine:sugar N(pai)-phosphotransferase, EC 2.7.1.69
   D-Mannitol + Protein N-pros-phosphohistidine <=> Protein histidine + 1-O-phosphonato-D-mannitol  (cytosol)
   Genes: arf:AR1Y2_1502 or phx:KGNDJEFE_01371 or dat:HRM2_08670 or phx:KGNDJEFE_01394 or phx:KGNDJEFE_01372

2. Protein-N(pai)-phosphohistidine:sugar N(pai)-phosphotransferase, EC 2.7.1.69
   D-Fructose + Protein N-pros-phosphohistidine <=> D-fructose-1-phosphate + Protein histidine  (cytosol)
   Genes: ehl:EHLA_0982 or tit:Thit_2026 or spoa:EQM13_07415 or cld:CLSPO_c17540

3. Fructose-1-Phosphate Kinase, EC 2.7.1.56
   ATP + D-fructose-1-phosphate <=> ADP + H+ + D-fructose-1,6-bisphosphate  (cytosol)
   Genes: phx:KGNDJEFE_01370 or phx:KGNDJEFE_01368 or cbl:CLK_1145

4. D-Fructose 1-phosphate D-glyceraldehyde-3-phosphate-lyase, EC 4.1.2.13
   D-fructose-1-phosphate <=> Glycerone-phosphate + D-Glyceraldehyde  (cytosol)
   Genes: phx:KGNDJEFE_02178

5. Protein-N(pai)-phosphohistidine:sugar N(pai)-phosphotransferase, EC 2.7.1.69
   beta-D-Mannose + Protein N-pros-phosphohistidine <=> D-mannose-6-phosphate + Protein histidine  (cytosol)
   Genes: phx:KGNDJEFE_00341 or lzh:D1B17_12095 or phx:KGNDJEFE_00343 or phx:KGNDJEFE_00342

6. D-mannose-6-phosphate aldose-ketose-isomerase, EC 5.3.1.8
   D-mannose-6-phosphate <=> 6-O-phosphonato-beta-D-fructofuranose  (cytosol)
   Genes: phx:KGNDJEFE_02325 or phx:KGNDJEFE_01446 or srm:SRM_01482

7. D-Mannose 6-phosphate 1,6-phosphomutase, EC 5.4.2.8
   D-Mannose1-phosphate <=> D-mannose-6-phosphate  (cytosol)
   Genes: lmf:LMOf2365_1901

8. D-Glucitol:NAD+ 2-oxidoreductase, EC 1.1.1.124, 1.1.1.138, 1.1.1.14
   Sorbitol + NAD <=> NADH + H+ + D-Fructose  (cytosol)
   Genes: cdf:CD630_23230 or phx:KGNDJEFE_01764

9. rxn02313, EC 1.1.1.-
   L-Sorbose 1P + NADPH + H+ <=> D-mannitol-1-phosphate + NADP  (cytosol)
   Genes: phx:KGNDJEFE_01369

10. Mannose-1-Phosphate Guanylyltransferase, EC 2.7.7.13
   D-Mannose1-phosphate + GTP => PPi + GDP-mannose  (cytosol)
   Genes: cdf:CD630_27790

11. D-Allose-6-Phosphate Aldose-Ketose-Isomerase, EC 5.3.1.-
   D-Allose 6-phosphate <=> Allulose 6-phosphate  (cytosol)
   Genes: phx:KGNDJEFE_02293

Subsystem: Fructose and mannose metabolism